Fatty acid biosynthesis in Hydrogenophaga crocea

Class: Lipid metabolism. Proteins placed by automatic annotation (unreviewed entries).

Member: enoyl-[acyl-carrier-protein] reductase (NADH) (EC 1.3.1.9). Genes: fabI (G9Q37_08125, A0A6G8IFZ5)
  a 2,3-saturated acyl-[ACP] + NAD(+) = a (2E)-enoyl-[ACP] + NADH + H(+) [RHEA:10240]
Member: beta-ketoacyl-[acyl-carrier-protein] synthase III (EC 2.3.1.180). Genes: fabH (G9Q37_02040, A0A6G8ID95)
  malonyl-[ACP] + acetyl-CoA + H(+) = 3-oxobutanoyl-[ACP] + CO2 + CoA [RHEA:12080]
Member: 3-oxoacyl-[acyl-carrier-protein] reductase (EC 1.1.1.100). Genes: fabG (G9Q37_02050, A0A6G8ID50), fabG (G9Q37_06930, A0A6G8IFK1)
  a (3R)-hydroxyacyl-[ACP] + NADP(+) = a 3-oxoacyl-[ACP] + NADPH + H(+) [RHEA:17397]
Member: beta-ketoacyl-[acyl-carrier-protein] synthase I (EC 2.3.1.41); beta-ketoacyl-[acyl-carrier-protein] synthase II (EC 2.3.1.179). Genes: fabF (G9Q37_02060, A0A6G8IDC1)
  a fatty acyl-[ACP] + malonyl-[ACP] + H(+) = a 3-oxoacyl-[ACP] + holo-[ACP] + CO2 [RHEA:22836]
  (9Z)-hexadecenoyl-[ACP] + malonyl-[ACP] + H(+) = 3-oxo-(11Z)-octadecenoyl-[ACP] + holo-[ACP] + CO2 [RHEA:55040]
Other members. Genes: acpP (G9Q37_02055, A0A6G8ICZ2), G9Q37_12515 (A0A6G8II75)
